A KEGG organism pathway
Organism: Momordica charantia (bitter melon) (Eukaryotes > Plants > Eudicots > Cucumber family)
Projected from a reference pathway through KEGG orthologs, so not all of it need apply to this organism.

Reactions:
* (Glc)3 (GlcNAc)2 (Man)9 (PP-Dol)1 + Protein asparagine => Dolichyl diphosphate + (Glc)3 (GlcNAc)2 (Man)9 (Asn)1. Protein asparagine + G00008 <=> Dolichyl diphosphate + G00009 (R05976, EC 2.4.99.18). Catalysed by dolichyl-diphosphooligosaccharide---protein glycosyltransferase: STT3B (111008722), STT3A (111014570), 111025784; dolichyl-diphosphooligosaccharide---protein glycosyltransferase subunit 1 (ribophorin I): 111020718, 111024130; dolichyl-diphosphooligosaccharide---protein glycosyltransferase subunit 2 (ribophorin II): HAP6 (111022219); dolichyl-diphosphooligosaccharide---protein glycosyltransferase subunit DAD1/OST2: DAD2 (111014909); dolichyl-diphosphooligosaccharide---protein glycosyltransferase subunit DDOST/WBP1: DGL1 (111017226); dolichyl-diphosphooligosaccharide---protein glycosyltransferase subunit MAGT1/TUSC3: 111012290; oligosaccharyltransferase complex subunit OSTC: 111007364; transmembrane protein 258: 111016605; dolichyl-diphosphooligosaccharide--protein glycosyltransferase subunit KCP2: 111012021.
* (GlcNAc)2 (Man)9 (Asn)1 => (GlcNAc)2 (Man)8 (Asn)1. H2O + G00011 <=> D-Mannose + G10694 (R06722, EC 3.2.1.209). Catalysed by endoplasmic reticulum Man9GlcNAc2 1,2-alpha-mannosidase: MNS3 (111015717).
* (GlcNAc)2 (Man)8 (Asn)1 => (GlcNAc)2 (Man)5 (Asn)1. G10694 + 3 H2O <=> G00012 + 3 D-Mannose (R12479, EC 3.2.1.113). Catalysed by mannosyl-oligosaccharide alpha-1,2-mannosidase: 111016949, MNS1 (111017513).
* (GlcNAc)2 (Man)5 (Asn)1 => (GlcNAc)3 (Man)5 (Asn)1. UDP-N-acetyl-D-glucosamine + G00012 <=> UDP + G00013 (R05983, EC 2.4.1.101). Catalysed by alpha-1,3-mannosyl-glycoprotein beta-1,2-N-acetylglucosaminyltransferase: CGL1 (111007669).
* (GlcNAc)3 (Man)5 (Asn)1 => (GlcNAc)3 (Man)3 (Asn)1. G00013 + 2 H2O <=> G00014 + 2 alpha-D-Mannose (R05984, EC 3.2.1.114). Catalysed by alpha-mannosidase II: GMII (111018346).
* (GlcNAc)3 (Man)3 (Asn)1 => (GlcNAc)4 (Man)3 (Asn)1. UDP-N-acetyl-D-glucosamine + G00014 <=> UDP + G00015 (R05985, EC 2.4.1.143). Catalysed by alpha-1,6-mannosyl-glycoprotein beta-1,2-N-acetylglucosaminyltransferase: 111007879.
* (GlcNAc)4 (Man)3 (Asn)1 => (GlcNAc)4 (Man)3 (Xyl)1 (Asn)1. UDP-D-xylose + G00015 <=> UDP + G00179 (R06016, EC 2.4.2.38). Catalysed by glycoprotein 2-beta-D-xylosyltransferase: XYLT (111010335).
* (GlcNAc)4 (Man)3 (Xyl)1 (Asn)1 => (GlcNAc)4 (LFuc)1 (Man)3 (Xyl)1 (Asn)1. GDP-L-fucose + G00179 <=> GDP + G13056 (R09318, EC 2.4.1.214). Catalysed by glycoprotein 3-alpha-L-fucosyltransferase: 111007907.
* (GlcNAc)3 (LFuc)1 (Man)3 (Asn)1 => (GlcNAc)3 (LFuc)2 (Man)3. GDP-L-fucose + G10770 <=> GDP + G05477 (R11318, EC 2.4.1.214). Catalysed by glycoprotein 3-alpha-L-fucosyltransferase: 111007907.
* UDP-N-acetyl-D-glucosamine + N-Acetyl-D-glucosaminyldiphosphodolichol <=> UDP + N,N'-Chitobiosyldiphosphodolichol (R05970, EC 2.4.1.141). Catalysed by beta-1,4-N-acetylglucosaminyltransferase: 111026170; beta-1,4-N-acetylglucosaminyltransferase: 111014889.
* GDP-D-mannose + N,N'-Chitobiosyldiphosphodolichol <=> GDP + G00003 (R05972, EC 2.4.1.142). Catalysed by beta-1,4-mannosyltransferase: 111017980.
* GDP-D-mannose + G00003 <=> GDP + G00004 (R05973, EC 2.4.1.132). Catalysed by alpha-1,3/alpha-1,6-mannosyltransferase: 111012924.
* G00005 + GDP-D-mannose <=> G10526 + GDP (R06127, EC 2.4.1.131). Catalysed by alpha-1,2-mannosyltransferase: LEW3 (111015919).
* G10526 + GDP-D-mannose <=> G00006 + GDP (R06128, EC 2.4.1.131). Catalysed by alpha-1,2-mannosyltransferase: LEW3.
* GDP-D-mannose + G00004 <=> GDP + G00005 (R06238, EC 2.4.1.257). Catalysed by alpha-1,3/alpha-1,6-mannosyltransferase: 111012924.
* Dolichyl phosphate D-mannose + G00006 <=> Dolichyl phosphate + G10595 (R06258, EC 2.4.1.258). Catalysed by alpha-1,3-mannosyltransferase: ALG3 (111020823).
* Dolichyl phosphate D-mannose + G10596 <=> Dolichyl phosphate + G10597 (R06260, EC 2.4.1.260). Catalysed by alpha-1,6-mannosyltransferase: ALG12 (111022781).
* Dolichyl phosphate D-mannose + G10597 <=> Dolichyl phosphate + G00007 (R06261, EC 2.4.1.261). Catalysed by alpha-1,2-mannosyltransferase: EBS3 (111011108).

Interactions and regulation (reference wiring, genes placed by orthology):
* MNS3 is linked to MNS1/111016949 [MAN1A_C] (relation type not given).
* MNS1/111016949 [MAN1A_C] is linked to CGL1 (relation type not given).
* CGL1 is linked to GMII (relation type not given).
* GMII is linked to 111007879 [MGAT2] (relation type not given).
* 111007879 [MGAT2] is linked to XYLT (relation type not given).
* XYLT is linked to 111007907 [glycoprotein 3-alpha-L-fucosyltransferase] (relation type not given).
* 111007907 [glycoprotein 3-alpha-L-fucosyltransferase] is linked to GALT1 and HEXO1/HEXO3/HEXO2 (relation type not given).
* GALT1 is linked to FUT13 (relation type not given).
* FUT13 is linked to HEXO1/HEXO3/HEXO2 (relation type not given).

Other genes on the map:
* 111017732: glycoprotein 3-alpha-L-fucosyltransferase
* GALT1 (111019141): beta-1,3-galactosyltransferase GALT1 [K14413; EC 2.4.1.-]
* FUT13 (111006550): alpha-(1,4)-fucosyltransferase [K14412; EC 2.4.1.65]
* HEXO1 (111010081): beta-hexosaminidase 1 [K12373; EC 3.2.1.52]
* HEXO3 (111018207): beta-hexosaminidase 3 [K12373; EC 3.2.1.52]
* HEXO2 (111020941): beta-hexosaminidase 2 [K12373; EC 3.2.1.52]

Name of this pathway: Various types of N-glycan biosynthesis - Momordica charantia (bitter melon)
KEGG pathway mcha00513
Class: Metabolism > Glycan biosynthesis and metabolism

Modules complete in this genome:
* N-glycosylation by oligosaccharyltransferase (M00072)
